# Coenzyme metabolism > tetrahydrofolate metabolism > pterin biosynthesis

Organism: Anthoceros agrestis
Source: MapMan bin assignment (PLAZA 5.0)

Coenzyme metabolism > tetrahydrofolate metabolism > pterin biosynthesis > GTP-cyclohydrolase (GCH1) (1):
- AagrBONN_evm.TU.Sc2ySwM_228.1207

Coenzyme metabolism > tetrahydrofolate metabolism > pterin biosynthesis > Nudix-type hydrolase (1):
AagrBONN_evm.TU.Sc2ySwM_344.2294

Coenzyme metabolism > tetrahydrofolate metabolism > pterin biosynthesis > dihydroneopterin aldolase (1):
- AagrBONN_evm.TU.Sc2ySwM_117.2540

Identifier: 7.5.2
Parent bin: Coenzyme metabolism > tetrahydrofolate metabolism
Child terms with annotated genes: Coenzyme metabolism > tetrahydrofolate metabolism > pterin biosynthesis > GTP-cyclohydrolase (GCH1) (1); Coenzyme metabolism > tetrahydrofolate metabolism > pterin biosynthesis > Nudix-type hydrolase (1); Coenzyme metabolism > tetrahydrofolate metabolism > pterin biosynthesis > dihydroneopterin aldolase (1)
